N(7)-methylguanine-tRNA biosynthesis in Drepanopeziza brunnea f. sp. 'multigermtubi' MB_m1

Class: tRNA modification. Proteins placed by automatic annotation (unreviewed entries).

Member: tRNA (guanine(46)-N(7))-methyltransferase (EC 2.1.1.33). Genes: TRM8 (MBM_06027, K1WSH6)
  guanosine(46) in tRNA + S-adenosyl-L-methionine = N(7)-methylguanosine(46) in tRNA + S-adenosyl-L-homocysteine [RHEA:42708]
Other members. Genes: MBM_04896 (K1XX25)
